A KEGG organism pathway
Organism: Deinococcus geothermalis (Prokaryotes > Bacteria > Deinococcota > Deinococcus)
The steps and any description are KEGG's general ones. This genome's genes are matched to them by orthology.

Reaction sequence 1 (genes listed for only part of it)
1. Propanoyl-CoA => (S)-Methylmalonyl-CoA. Reaction R01859. No gene is listed for this step.
2. (S)-Methylmalonyl-CoA <=> (R)-Methylmalonyl-CoA. (R)-Methylmalonyl-CoA <=> (S)-Methylmalonyl-CoA (R02765, EC 5.1.99.1). Catalysed by methylmalonyl-CoA/ethylmalonyl-CoA epimerase: Dgeo_1790.
3. (R)-Methylmalonyl-CoA <=> Succinyl-CoA (R00833, EC 5.4.99.2). Catalysed by methylmalonyl-CoA mutase: Dgeo_1320; methylmalonyl-CoA mutase, N-terminal domain: Dgeo_0862; methylmalonyl-CoA mutase, C-terminal domain: Dgeo_1541.

Further reactions
  Oxaloacetate + Propanoyl-CoA <=> 2-Methylcitrate. 2-Methylcitrate + CoA <=> Propanoyl-CoA + Oxaloacetate + H2O (R00931, EC 2.3.3.5). Catalysed by 2-methylcitrate synthase: Dgeo_1526.
  (Z)-But-2-ene-1,2,3-tricarboxylate <=> (2S,3R)-3-Hydroxybutane-1,2,3-tricarboxylate. (2S,3R)-3-Hydroxybutane-1,2,3-tricarboxylate <=> (Z)-But-2-ene-1,2,3-tricarboxylate + H2O (R04425, EC 4.2.1.99). Catalysed by aconitate hydratase A / 2-methylisocitrate dehydratase: Dgeo_1682.
  (2S,3R)-3-Hydroxybutane-1,2,3-tricarboxylate <=> Succinate. (2S,3R)-3-Hydroxybutane-1,2,3-tricarboxylate <=> Pyruvate + Succinate (R00409, EC 4.1.3.30). Catalysed by isocitrate/methylisocitrate lyase: Dgeo_1287.
  Propanoyl-CoA <=> Propionyladenylate. Propionyladenylate + CoA <=> AMP + Propanoyl-CoA (R00926, EC 6.2.1.1). Catalysed by acetyl-CoA synthetase: Dgeo_1750, Dgeo_1759, Dgeo_2396.
  Propionyladenylate <=> Propanoate. ATP + Propanoate <=> Diphosphate + Propionyladenylate (R01354, EC 6.2.1.1). Catalysed by acetyl-CoA synthetase: Dgeo_1750, Dgeo_1759, Dgeo_2396.
  Propanoyl phosphate <=> Propanoyl-CoA. Propanoyl-CoA + Orthophosphate <=> Propanoyl phosphate + CoA (R00921, EC 2.3.1.8). Catalysed by phosphate acetyltransferase: Dgeo_0051.
  Thiamin diphosphate + 2-Oxobutanoate => 2-(alpha-Hydroxypropyl)thiamine diphosphate. 2-Oxobutanoate + Thiamin diphosphate <=> 2-(alpha-Hydroxypropyl)thiamine diphosphate + CO2 (R10996, EC 1.2.4.4). Catalysed by 2-oxoisovalerate dehydrogenase E1 component subunit alpha: Dgeo_2338; 2-oxoisovalerate dehydrogenase E1 component subunit beta: Dgeo_2339.
  2-(alpha-Hydroxypropyl)thiamine diphosphate + Enzyme N6-(lipoyl)lysine <=> Enzyme N6-(S-propyldihydrolipoyl)lysine + Thiamin diphosphate (R10997, EC 1.2.4.4). Catalysed by 2-oxoisovalerate dehydrogenase E1 component subunit alpha: Dgeo_2338; 2-oxoisovalerate dehydrogenase E1 component subunit beta: Dgeo_2339.
  Enzyme N6-(S-propyldihydrolipoyl)lysine => Enzyme N6-(dihydrolipoyl)lysine + Propanoyl-CoA. Propanoyl-CoA + Enzyme N6-(dihydrolipoyl)lysine <=> CoA + Enzyme N6-(S-propyldihydrolipoyl)lysine (R10998, EC 2.3.1.168). Catalysed by 2-oxoisovalerate dehydrogenase E2 component (dihydrolipoyl transacylase): Dgeo_2341.
  Enzyme N6-(dihydrolipoyl)lysine => Enzyme N6-(lipoyl)lysine. Enzyme N6-(dihydrolipoyl)lysine + NAD+ <=> Enzyme N6-(lipoyl)lysine + NADH + H+ (R07618, EC 1.8.1.4). Catalysed by dihydrolipoyl dehydrogenase: Dgeo_0353, Dgeo_2323.
  Propanoate <=> Propanoyl phosphate. ATP + Propanoate <=> ADP + Propanoyl phosphate (R01353, EC 2.7.2.1). Catalysed by acetate kinase: Dgeo_0052.
  Propenoyl-CoA => Propanoyl-CoA. Propanoyl-CoA + NADP+ <=> Propenoyl-CoA + NADPH + H+ (R00919, EC 1.3.1.-). Catalysed by acrylyl-CoA reductase (NADPH): Dgeo_1229.
  beta-Alanine <=> 3-Oxopropanoate. beta-Alanine + 2-Oxoglutarate <=> 3-Oxopropanoate + L-Glutamate (R00908, EC 2.6.1.19). Catalysed by 4-aminobutyrate aminotransferase: Dgeo_0989.
  Acetyl-CoA => Malonyl-CoA. ATP + Acetyl-CoA + HCO3- <=> ADP + Orthophosphate + Malonyl-CoA (R00742, EC 6.4.1.2). Catalysed by acetyl-CoA carboxylase, biotin carboxylase subunit: Dgeo_0466; acetyl-CoA carboxylase carboxyl transferase subunit alpha: Dgeo_2176; acetyl-CoA carboxylase carboxyl transferase subunit beta: Dgeo_2177; acetyl-CoA carboxylase biotin carboxyl carrier protein: Dgeo_0467.
  Succinate <=> Succinyl-CoA. ATP + Succinate + CoA <=> ADP + Orthophosphate + Succinyl-CoA (R00405, EC 6.2.1.5). Catalysed by succinyl-CoA synthetase alpha subunit: Dgeo_1089; succinyl-CoA synthetase beta subunit: Dgeo_1088.
  Glycerone phosphate => Methylglyoxal. Glycerone phosphate <=> Methylglyoxal + Orthophosphate (R01016, EC 4.2.3.3). Catalysed by methylglyoxal synthase: Dgeo_0241.

This pathway is Propanoate metabolism - Deinococcus geothermalis.
KEGG pathway dge00640
Class: Metabolism > Carbohydrate metabolism
